Organism: Gossypium raimondii
Source: PlantRegMap (part 1 of 2)
Method: promoter scan with the factor's binding motif, no further support

Genes with the motif in their promoter (2796):
Gorai.009G224300 Gorai.006G234200 Gorai.010G041300 Gorai.011G281000 Gorai.001G250900 Gorai.001G143600 Gorai.010G208800 Gorai.005G138100 Gorai.004G256200 Gorai.001G157100 Gorai.010G177900 Gorai.005G225700 Gorai.008G076500 Gorai.006G149900 Gorai.005G007000 Gorai.006G058000 Gorai.003G049300 Gorai.002G023400 Gorai.006G074300 Gorai.009G072200 Gorai.005G239200 Gorai.009G348300 Gorai.009G223300 Gorai.001G143700 Gorai.002G047500
Gorai.001G225500 Gorai.009G302400 Gorai.002G109900 Gorai.003G147200 Gorai.007G134000 Gorai.009G227900 Gorai.007G046500 Gorai.013G202900 Gorai.001G130800 Gorai.009G288400 Gorai.010G094700 Gorai.008G169700 Gorai.005G164800 Gorai.005G178100 Gorai.006G194500 Gorai.009G153100 Gorai.003G147900 Gorai.008G262500 Gorai.010G126500 Gorai.009G034300 Gorai.010G133900 Gorai.009G097500 Gorai.008G277400 Gorai.011G149500 Gorai.009G126400
Gorai.004G128700 Gorai.009G268300 Gorai.011G268700 Gorai.001G164200 Gorai.005G133400 Gorai.011G245200 Gorai.007G280100 Gorai.007G044900 Gorai.006G257900 Gorai.012G106300 Gorai.004G012100 Gorai.011G161100 Gorai.009G037200 Gorai.011G133800 Gorai.007G132200 Gorai.007G197500 Gorai.011G048100 Gorai.002G151500 Gorai.012G000100 Gorai.010G077200 Gorai.003G071500 Gorai.005G207800 Gorai.008G151100 Gorai.011G063500 Gorai.008G227000
Gorai.013G098100 Gorai.001G132700 Gorai.005G092300 Gorai.010G188000 Gorai.012G084700 Gorai.013G207700 Gorai.009G171500 Gorai.003G109800 Gorai.008G242800 Gorai.006G093900 Gorai.007G069100 Gorai.003G004800 Gorai.008G291700 Gorai.009G157000 Gorai.007G191000 Gorai.003G109300 Gorai.009G025100 Gorai.005G122600 Gorai.004G083800 Gorai.012G166400 Gorai.006G031400 Gorai.010G146000 Gorai.009G234200 Gorai.010G146800 Gorai.001G080400
Gorai.004G084400 Gorai.013G160400 Gorai.009G423900 Gorai.010G098000 Gorai.009G354100 Gorai.010G160100 Gorai.009G028000 Gorai.007G126700 Gorai.006G163100 Gorai.003G032100 Gorai.003G145900 Gorai.009G105300 Gorai.004G081800 Gorai.007G349700 Gorai.009G324900 Gorai.009G017400 Gorai.005G059200 Gorai.009G130900 Gorai.002G169800 Gorai.007G364700 Gorai.013G132000 Gorai.003G145700 Gorai.012G071500 Gorai.009G298100 Gorai.006G250100
Gorai.011G174400 Gorai.003G082600 Gorai.002G048800 Gorai.010G202100 Gorai.009G428600 Gorai.007G205200 Gorai.007G088800 Gorai.003G139200 Gorai.006G034800 Gorai.009G132600 Gorai.013G023200 Gorai.007G139400 Gorai.009G271000 Gorai.003G036900 Gorai.011G291300 Gorai.005G143500 Gorai.007G351200 Gorai.006G233700 Gorai.002G171600 Gorai.008G144200 Gorai.008G127200 Gorai.012G097900 Gorai.013G232900 Gorai.006G158300 Gorai.002G226200
Gorai.012G157500 Gorai.004G092200 Gorai.007G224600 Gorai.005G036800 Gorai.009G339000 Gorai.004G254500 Gorai.006G044300 Gorai.004G053300 Gorai.007G291400 Gorai.009G030200 Gorai.005G035200 Gorai.010G091700 Gorai.009G160300 Gorai.003G127300 Gorai.009G347400 Gorai.001G276700 Gorai.013G208700 Gorai.002G176000 Gorai.009G002200 Gorai.007G106100 Gorai.013G107300 Gorai.007G091800 Gorai.009G278500 Gorai.009G015100 Gorai.001G105300
Gorai.008G161400 Gorai.008G282700 Gorai.010G043500 Gorai.001G160600 Gorai.001G065100 Gorai.013G006400 Gorai.004G172700 Gorai.001G160200 Gorai.N020000 Gorai.009G326800 Gorai.001G262500 Gorai.009G402500 Gorai.002G022400 Gorai.008G113900 Gorai.001G120600 Gorai.002G244200 Gorai.002G158400 Gorai.011G035100 Gorai.002G132600 Gorai.005G217400 Gorai.004G242000 Gorai.007G166100 Gorai.008G109400 Gorai.002G163100 Gorai.001G097700
Gorai.008G152300 Gorai.004G227700 Gorai.011G165400 Gorai.001G135200 Gorai.001G270800 Gorai.004G181100 Gorai.007G216800 Gorai.004G075300 Gorai.002G015800 Gorai.008G101500 Gorai.012G097400 Gorai.009G328600 Gorai.002G142200 Gorai.001G151000 Gorai.012G138200 Gorai.001G162600 Gorai.012G087900 Gorai.007G202900 Gorai.009G176700 Gorai.007G034800 Gorai.009G082100 Gorai.007G040500 Gorai.011G087700 Gorai.004G213300 Gorai.007G031600
Gorai.009G169500 Gorai.004G197500 Gorai.003G131000 Gorai.005G219900 Gorai.006G087500 Gorai.011G042000 Gorai.007G182000 Gorai.013G254800 Gorai.010G057800 Gorai.013G217300 Gorai.005G235500 Gorai.004G062100 Gorai.006G121300 Gorai.008G230200 Gorai.005G147200 Gorai.002G267900 Gorai.007G128300 Gorai.009G210700 Gorai.009G159500 Gorai.005G030500 Gorai.002G198900 Gorai.002G004000 Gorai.009G020000 Gorai.005G108500 Gorai.007G247500
Gorai.011G179500 Gorai.001G156900 Gorai.004G155600 Gorai.008G079100 Gorai.001G043300 Gorai.008G085900 Gorai.010G192000 Gorai.004G155700 Gorai.010G134400 Gorai.004G183900 Gorai.007G372700 Gorai.008G024500 Gorai.007G376000 Gorai.009G068100 Gorai.007G163700 Gorai.008G109300 Gorai.007G121300 Gorai.007G158100 Gorai.002G003600 Gorai.004G055800 Gorai.008G224200 Gorai.001G167200 Gorai.007G377000 Gorai.005G193400 Gorai.001G252500
Gorai.004G048600 Gorai.003G151100 Gorai.012G031400 Gorai.008G175300 Gorai.001G169600 Gorai.013G220400 Gorai.006G274500 Gorai.N015000 Gorai.006G105400 Gorai.007G164600 Gorai.009G296300 Gorai.007G044300 Gorai.008G148800 Gorai.011G091600 Gorai.010G052700 Gorai.006G101200 Gorai.002G241800 Gorai.002G087600 Gorai.009G388300 Gorai.007G110300 Gorai.009G173800 Gorai.007G335200 Gorai.008G198000 Gorai.009G175700 Gorai.009G395300
Gorai.001G273300 Gorai.009G271900 Gorai.001G041300 Gorai.006G078200 Gorai.008G213500 Gorai.002G135300 Gorai.005G243000 Gorai.008G248200 Gorai.008G018300 Gorai.009G002400 Gorai.001G253900 Gorai.002G185200 Gorai.008G150500 Gorai.013G003000 Gorai.010G095800 Gorai.013G170700 Gorai.008G120700 Gorai.005G077500 Gorai.003G061200 Gorai.011G170300 Gorai.004G151100 Gorai.001G222400 Gorai.009G081600 Gorai.004G082800 Gorai.010G089600
Gorai.007G027000 Gorai.007G292800 Gorai.009G276100 Gorai.009G128500 Gorai.009G289000 Gorai.011G032800 Gorai.009G024700 Gorai.007G154000 Gorai.006G046400 Gorai.002G137400 Gorai.010G042400 Gorai.006G070000 Gorai.001G147900 Gorai.003G058000 Gorai.003G063900 Gorai.006G224900 Gorai.012G117300 Gorai.003G111100 Gorai.008G295900 Gorai.013G198700 Gorai.009G188400 Gorai.010G153500 Gorai.012G102600 Gorai.006G069400 Gorai.008G258400
Gorai.011G124100 Gorai.002G130600 Gorai.004G204700 Gorai.008G150000 Gorai.005G024100 Gorai.011G053600 Gorai.004G122200 Gorai.013G137200 Gorai.004G101100 Gorai.005G079200 Gorai.005G208200 Gorai.001G174600 Gorai.002G181600 Gorai.005G257900 Gorai.004G287200 Gorai.008G048900 Gorai.013G177100 Gorai.004G206100 Gorai.008G136800 Gorai.011G022100 Gorai.013G239700 Gorai.004G217100 Gorai.013G232700 Gorai.008G011900 Gorai.001G167000
Gorai.006G191800 Gorai.005G237300 Gorai.005G156100 Gorai.005G100500 Gorai.004G183100 Gorai.004G110100 Gorai.010G163500 Gorai.011G113300 Gorai.011G120300 Gorai.010G103100 Gorai.010G085700 Gorai.004G244100 Gorai.009G220100 Gorai.013G027100 Gorai.007G161500 Gorai.007G191400 Gorai.004G084900 Gorai.004G187800 Gorai.003G158500 Gorai.007G106800 Gorai.001G122200 Gorai.010G031700 Gorai.004G209300 Gorai.011G270500 Gorai.007G358400
Gorai.012G065300 Gorai.005G197500 Gorai.001G246700 Gorai.002G267000 Gorai.006G163300 Gorai.001G180600 Gorai.013G017600 Gorai.013G229100 Gorai.009G110000 Gorai.013G070000 Gorai.005G230200 Gorai.010G086600 Gorai.003G181800 Gorai.012G140800 Gorai.001G081500 Gorai.001G080800 Gorai.002G160700 Gorai.008G101300 Gorai.011G182500 Gorai.010G202600 Gorai.001G162200 Gorai.008G125100 Gorai.011G148300 Gorai.009G170700 Gorai.012G105200
Gorai.007G107400 Gorai.012G129200 Gorai.008G206200 Gorai.013G181600 Gorai.007G151000 Gorai.001G089400 Gorai.008G101700 Gorai.003G017300 Gorai.001G229900 Gorai.007G054700 Gorai.010G117100 Gorai.007G341500 Gorai.006G088500 Gorai.011G152000 Gorai.008G028900 Gorai.006G002000 Gorai.003G108100 Gorai.006G156700 Gorai.013G071400 Gorai.009G230700 Gorai.006G268000 Gorai.010G150800 Gorai.007G164100 Gorai.013G129800 Gorai.003G143900
Gorai.005G069900 Gorai.003G160600 Gorai.011G186100 Gorai.007G111000 Gorai.008G018400 Gorai.001G231000 Gorai.007G112500 Gorai.004G077200 Gorai.012G077300 Gorai.007G059700 Gorai.007G043300 Gorai.010G097100 Gorai.002G089900 Gorai.011G005100 Gorai.010G053200 Gorai.009G244900 Gorai.005G020700 Gorai.010G195100 Gorai.006G204900 Gorai.002G088500 Gorai.013G036800 Gorai.010G074100 Gorai.004G018100 Gorai.009G270500 Gorai.013G263200
Gorai.011G232400 Gorai.012G109000 Gorai.009G246300 Gorai.N020500 Gorai.010G060500 Gorai.010G252600 Gorai.006G154900 Gorai.013G060500 Gorai.008G135000 Gorai.002G063500 Gorai.002G117300 Gorai.002G020200 Gorai.009G137200 Gorai.008G003300 Gorai.007G014500 Gorai.009G143100 Gorai.007G352800 Gorai.009G203100 Gorai.007G275200 Gorai.005G220800 Gorai.003G177400 Gorai.009G400400 Gorai.011G145600 Gorai.007G313800 Gorai.008G079900
Gorai.006G045500 Gorai.009G125400 Gorai.011G227900 Gorai.004G092700 Gorai.002G049600 Gorai.010G178200 Gorai.013G244600 Gorai.008G295600 Gorai.011G201900 Gorai.001G253000 Gorai.004G124300 Gorai.005G135700 Gorai.007G219500 Gorai.005G264600 Gorai.001G147200 Gorai.011G214200 Gorai.012G011500 Gorai.011G051800 Gorai.013G063600 Gorai.009G263700 Gorai.002G057300 Gorai.005G172700 Gorai.005G098000 Gorai.009G292200 Gorai.013G163600
Gorai.011G185600 Gorai.011G126900 Gorai.010G047300 Gorai.002G106200 Gorai.013G151000 Gorai.009G258000 Gorai.002G020800 Gorai.009G041500 Gorai.006G234100 Gorai.007G374700 Gorai.010G099500 Gorai.002G100700 Gorai.001G185100 Gorai.005G006000 Gorai.013G046000 Gorai.011G288600 Gorai.010G031300 Gorai.003G038000 Gorai.013G075700 Gorai.003G102200 Gorai.001G037200 Gorai.009G064000 Gorai.001G170700 Gorai.013G042900 Gorai.005G069700
Gorai.004G246900 Gorai.005G078400 Gorai.004G192700 Gorai.009G425900 Gorai.004G260100 Gorai.009G107900 Gorai.003G059500 Gorai.001G159100 Gorai.002G210500 Gorai.013G269100 Gorai.003G007500 Gorai.006G036300 Gorai.002G042300 Gorai.005G256900 Gorai.002G177000 Gorai.005G096600 Gorai.008G120800 Gorai.011G136100 Gorai.003G121300 Gorai.009G038900 Gorai.008G058600 Gorai.006G117700 Gorai.006G110800 Gorai.012G187200 Gorai.004G252000
Gorai.007G214000 Gorai.005G132100 Gorai.010G020000 Gorai.007G137200 Gorai.009G422900 Gorai.004G157000 Gorai.012G140400 Gorai.006G088000 Gorai.007G082700 Gorai.006G250500 Gorai.005G009800 Gorai.009G282100 Gorai.009G047900 Gorai.011G024000 Gorai.004G041700 Gorai.002G046900 Gorai.009G063100 Gorai.007G216300 Gorai.010G136900 Gorai.005G178000 Gorai.008G037200 Gorai.006G041000 Gorai.009G304900 Gorai.003G153000 Gorai.003G121100
Gorai.008G214500 Gorai.011G131300 Gorai.004G007300 Gorai.004G175200 Gorai.005G116500 Gorai.003G056000 Gorai.010G068600 Gorai.006G250900 Gorai.009G022300 Gorai.013G212200 Gorai.001G180900 Gorai.007G354400 Gorai.013G119300 Gorai.006G179200 Gorai.004G041300 Gorai.N028100 Gorai.009G287500 Gorai.001G129600 Gorai.011G131800 Gorai.008G106700 Gorai.013G120500 Gorai.011G192700 Gorai.004G083100 Gorai.013G104200 Gorai.004G259000
Gorai.001G005600 Gorai.002G032700 Gorai.009G426500 Gorai.007G354900 Gorai.011G134300 Gorai.001G268500 Gorai.007G323700 Gorai.007G151200 Gorai.004G124700 Gorai.004G170100 Gorai.007G367100 Gorai.003G131100 Gorai.001G162500 Gorai.007G085400 Gorai.007G368200 Gorai.005G068100 Gorai.008G006000 Gorai.007G075600 Gorai.001G224100 Gorai.013G091200 Gorai.002G188200 Gorai.011G132300 Gorai.007G342600 Gorai.013G099200 Gorai.010G232000
Gorai.009G427400 Gorai.002G166000 Gorai.005G265500 Gorai.010G087000 Gorai.004G188200 Gorai.004G115300 Gorai.007G017100 Gorai.003G088100 Gorai.005G132200 Gorai.010G094800 Gorai.010G217000 Gorai.005G015000 Gorai.012G096000 Gorai.007G002700 Gorai.007G220900 Gorai.011G129100 Gorai.002G152900 Gorai.001G176200 Gorai.005G197800 Gorai.011G262800 Gorai.013G055400 Gorai.010G062600 Gorai.006G091000 Gorai.010G172800 Gorai.001G163500
Gorai.009G344000 Gorai.013G253800 Gorai.010G102700 Gorai.011G052700 Gorai.008G166600 Gorai.006G156900 Gorai.006G169100 Gorai.001G243400 Gorai.008G273700 Gorai.004G062300 Gorai.011G162200 Gorai.012G014400 Gorai.007G103400 Gorai.010G053500 Gorai.002G202100 Gorai.001G174200 Gorai.005G254100 Gorai.001G207000 Gorai.005G081800 Gorai.012G096400 Gorai.002G113500 Gorai.003G065300 Gorai.005G017500 Gorai.005G108400 Gorai.010G098700
Gorai.013G170600 Gorai.007G248000 Gorai.007G306800 Gorai.007G049200 Gorai.010G086200 Gorai.006G264800 Gorai.005G109000 Gorai.004G097500 Gorai.004G153100 Gorai.005G120300 Gorai.010G067500 Gorai.003G071800 Gorai.002G261400 Gorai.009G074400 Gorai.011G131400 Gorai.005G141500 Gorai.008G277200 Gorai.004G109300 Gorai.007G232000 Gorai.004G175800 Gorai.013G045000 Gorai.009G195700 Gorai.004G108900 Gorai.007G258500 Gorai.007G326100
Gorai.005G095400 Gorai.009G021800 Gorai.007G141700 Gorai.008G086400 Gorai.007G262000 Gorai.002G248000 Gorai.007G247300 Gorai.002G075800 Gorai.001G263600 Gorai.007G056900 Gorai.012G177900 Gorai.009G309200 Gorai.006G096600 Gorai.013G115500 Gorai.008G063800 Gorai.012G165100 Gorai.012G105300 Gorai.010G238100 Gorai.009G258400 Gorai.004G266000 Gorai.005G199700 Gorai.001G048200 Gorai.013G233600 Gorai.002G187400 Gorai.009G391700
Gorai.007G182500 Gorai.005G053400 Gorai.010G103400 Gorai.004G063800 Gorai.009G444900 Gorai.006G209000 Gorai.005G033300 Gorai.003G062600 Gorai.002G053200 Gorai.006G125100 Gorai.010G045300 Gorai.012G130400 Gorai.004G198100 Gorai.009G332000 Gorai.013G179500 Gorai.007G113600 Gorai.009G013100 Gorai.005G019300 Gorai.004G024600 Gorai.013G173700 Gorai.009G033500 Gorai.005G116800 Gorai.009G042200 Gorai.005G083400 Gorai.009G066100
Gorai.005G143000 Gorai.003G158400 Gorai.013G072600 Gorai.010G203700 Gorai.002G183100 Gorai.001G198500 Gorai.009G145500 Gorai.008G051200 Gorai.006G112400 Gorai.009G094000 Gorai.007G293600 Gorai.001G246500 Gorai.009G299600 Gorai.013G035200 Gorai.002G215300 Gorai.011G075600 Gorai.002G073700 Gorai.009G001200 Gorai.001G049600 Gorai.003G001200 Gorai.009G184000 Gorai.004G160700 Gorai.009G428300 Gorai.002G053600 Gorai.002G015200
Gorai.003G126200 Gorai.013G031800 Gorai.010G070100 Gorai.004G086600 Gorai.003G054600 Gorai.009G131400 Gorai.N010500 Gorai.008G238800 Gorai.009G101700 Gorai.007G359200 Gorai.013G074500 Gorai.007G089700 Gorai.002G237100 Gorai.001G244300 Gorai.005G188100 Gorai.001G095300 Gorai.004G201100 Gorai.009G261700 Gorai.008G185900 Gorai.003G006500 Gorai.008G136600 Gorai.003G162800 Gorai.004G242600 Gorai.008G227800 Gorai.004G062600
Gorai.011G141600 Gorai.001G175000 Gorai.011G081000 Gorai.010G206800 Gorai.007G004100 Gorai.004G270800 Gorai.010G022100 Gorai.007G218900 Gorai.005G101500 Gorai.009G084000 Gorai.006G253500 Gorai.013G092400 Gorai.002G146100 Gorai.010G188100 Gorai.001G003500 Gorai.001G169400 Gorai.006G183500 Gorai.002G162400 Gorai.003G182800 Gorai.002G148500 Gorai.011G129000 Gorai.003G126700 Gorai.003G028000 Gorai.009G292700 Gorai.007G044600
Gorai.008G053700 Gorai.006G232900 Gorai.010G111500 Gorai.001G131300 Gorai.004G027300 Gorai.004G219000 Gorai.005G091600 Gorai.009G225600 Gorai.010G133800 Gorai.002G191700 Gorai.013G106500 Gorai.013G186300 Gorai.012G030900 Gorai.007G208000 Gorai.003G128800 Gorai.013G156300 Gorai.012G118700 Gorai.010G018200 Gorai.012G063300 Gorai.012G098500 Gorai.011G177300 Gorai.007G206900 Gorai.011G182400 Gorai.001G056700 Gorai.009G389300
Gorai.008G274200 Gorai.013G099300 Gorai.011G159100 Gorai.006G049400 Gorai.009G239500 Gorai.002G187700 Gorai.004G245400 Gorai.009G045800 Gorai.008G177600 Gorai.007G312200 Gorai.013G194700 Gorai.011G081700 Gorai.007G111800 Gorai.009G245300 Gorai.002G112500 Gorai.001G002200 Gorai.002G057200 Gorai.008G017100 Gorai.007G220200 Gorai.007G263600 Gorai.003G081600 Gorai.011G068700 Gorai.013G071200 Gorai.006G056400 Gorai.008G240900
Gorai.008G022200 Gorai.001G068000 Gorai.001G028700 Gorai.003G045300 Gorai.001G181800 Gorai.011G045400 Gorai.008G104600 Gorai.005G013100 Gorai.009G269900 Gorai.013G181700 Gorai.002G092000 Gorai.010G164000 Gorai.012G138400 Gorai.011G228500 Gorai.011G111100 Gorai.010G241800 Gorai.004G147300 Gorai.011G001000 Gorai.009G310300 Gorai.013G021200 Gorai.013G181100 Gorai.009G393100 Gorai.009G338600 Gorai.001G165400 Gorai.004G095000
Gorai.009G422200 Gorai.005G214700 Gorai.001G104800 Gorai.012G077100 Gorai.005G034200 Gorai.006G142100 Gorai.007G359000 Gorai.005G018000 Gorai.008G271300 Gorai.013G180900 Gorai.013G110500 Gorai.001G023700 Gorai.004G086800 Gorai.005G266300 Gorai.007G085300 Gorai.009G105200 Gorai.009G085500 Gorai.007G316700 Gorai.009G181900 Gorai.001G111100 Gorai.009G183900 Gorai.009G042700 Gorai.005G084600 Gorai.010G127200 Gorai.009G064300
Gorai.004G179600 Gorai.008G002900 Gorai.006G025500 Gorai.001G061600 Gorai.007G196500 Gorai.007G152700 Gorai.006G030400 Gorai.001G175600 Gorai.009G233600 Gorai.010G166400 Gorai.005G205700 Gorai.007G114500 Gorai.008G090400 Gorai.008G127900 Gorai.010G080300 Gorai.004G200500 Gorai.009G199300 Gorai.013G182300 Gorai.008G289400 Gorai.001G114300 Gorai.011G245400 Gorai.013G239300 Gorai.013G121300 Gorai.012G125100 Gorai.003G107900
Gorai.010G113700 Gorai.001G127100 Gorai.005G193900 Gorai.007G013500 Gorai.002G066400 Gorai.012G016100 Gorai.013G157400 Gorai.006G084400 Gorai.001G205600 Gorai.008G174200 Gorai.008G127500 Gorai.004G186000 Gorai.012G173900 Gorai.007G233500 Gorai.013G237800 Gorai.009G088800 Gorai.007G146100 Gorai.007G303900 Gorai.003G009200 Gorai.011G261700 Gorai.006G257200 Gorai.001G207100 Gorai.011G099600 Gorai.013G126100 Gorai.004G239200
Gorai.009G075200 Gorai.001G225200 Gorai.001G260700 Gorai.012G014600 Gorai.005G198800 Gorai.002G028600 Gorai.012G092700 Gorai.002G173100 Gorai.008G111700 Gorai.007G045500 Gorai.010G081400 Gorai.001G221200 Gorai.008G007400 Gorai.001G163000 Gorai.007G036800 Gorai.010G140300 Gorai.011G296000 Gorai.011G240000 Gorai.013G094500 Gorai.013G213000 Gorai.008G153800 Gorai.004G166000 Gorai.010G123700 Gorai.003G084500 Gorai.007G132700
Gorai.009G087000 Gorai.002G144700 Gorai.002G083400 Gorai.011G141700 Gorai.002G169600 Gorai.013G223400 Gorai.011G213400 Gorai.012G176000 Gorai.009G271100 Gorai.006G112500 Gorai.001G219200 Gorai.010G004700 Gorai.009G388600 Gorai.001G068600 Gorai.005G196700 Gorai.001G167900 Gorai.004G089600 Gorai.010G213100 Gorai.001G197900 Gorai.012G064100 Gorai.009G409200 Gorai.009G366200 Gorai.007G232700 Gorai.001G228200 Gorai.008G066300
Gorai.013G244500 Gorai.004G041800 Gorai.013G127900 Gorai.001G258700 Gorai.013G167500 Gorai.004G138700 Gorai.008G242000 Gorai.009G128300 Gorai.011G194200 Gorai.010G031800 Gorai.002G161000 Gorai.010G092500 Gorai.013G189400 Gorai.002G219300 Gorai.009G142200 Gorai.004G265500 Gorai.001G276800 Gorai.012G110300 Gorai.009G197500 Gorai.002G025300 Gorai.007G037600 Gorai.006G089000 Gorai.002G037900 Gorai.011G059500 Gorai.006G233100
Gorai.007G139900 Gorai.002G179300 Gorai.007G039200 Gorai.007G209000 Gorai.009G123000 Gorai.001G235700 Gorai.001G089100 Gorai.009G277200 Gorai.005G145300 Gorai.003G014100 Gorai.008G239400 Gorai.009G115900 Gorai.007G187900 Gorai.001G265100 Gorai.009G303000 Gorai.006G217200 Gorai.009G192800 Gorai.008G165500 Gorai.007G117400 Gorai.011G071000 Gorai.008G219500 Gorai.005G155400 Gorai.001G137900 Gorai.007G251500 Gorai.005G225000
Gorai.008G178300 Gorai.008G179000 Gorai.004G214300 Gorai.013G264600 Gorai.013G000100 Gorai.010G092800 Gorai.010G095900 Gorai.013G098800 Gorai.009G336800 Gorai.013G022700 Gorai.003G115900 Gorai.011G148900 Gorai.009G168500 Gorai.008G239000 Gorai.006G105200 Gorai.005G121200 Gorai.009G259700 Gorai.011G026200 Gorai.013G092100 Gorai.009G125100 Gorai.005G177300 Gorai.001G075600 Gorai.010G240500 Gorai.011G247800 Gorai.002G141500
Gorai.001G276600 Gorai.010G100200 Gorai.004G122300 Gorai.008G056000 Gorai.005G098200 Gorai.009G270200 Gorai.009G114800 Gorai.001G023600 Gorai.009G123900 Gorai.007G146800 Gorai.001G260400 Gorai.005G119400 Gorai.002G009600 Gorai.010G204900 Gorai.011G138300 Gorai.009G286800 Gorai.003G031000 Gorai.008G220600 Gorai.001G230900 Gorai.007G083800 Gorai.003G091500 Gorai.008G049200 Gorai.008G252600 Gorai.006G147500 Gorai.006G054100
Gorai.006G207800 Gorai.001G084800 Gorai.006G085100 Gorai.008G259500 Gorai.012G104400 Gorai.004G270600 Gorai.004G093400 Gorai.004G288300 Gorai.009G226700 Gorai.006G250600 Gorai.008G041600 Gorai.013G213100 Gorai.001G170000 Gorai.008G133600 Gorai.006G147700 Gorai.009G124200 Gorai.002G057600 Gorai.002G171000 Gorai.008G070600 Gorai.013G079900 Gorai.010G044300 Gorai.009G026200 Gorai.007G088400 Gorai.007G131500 Gorai.012G001700
Gorai.001G115200 Gorai.001G158700 Gorai.003G164800 Gorai.006G117600 Gorai.001G056500 Gorai.006G231700 Gorai.002G219800 Gorai.001G109000 Gorai.010G203900 Gorai.001G274700 Gorai.006G002300 Gorai.002G229800 Gorai.009G173900 Gorai.009G369900 Gorai.007G195900 Gorai.011G270700 Gorai.005G049500 Gorai.003G058500 Gorai.002G101500 Gorai.002G122800 Gorai.012G051500 Gorai.013G189300 Gorai.006G019400 Gorai.003G143700 Gorai.012G023600
Gorai.003G103300 Gorai.009G413800 Gorai.005G194600 Gorai.008G041800 Gorai.010G050100 Gorai.009G036400 Gorai.013G228900 Gorai.003G100000 Gorai.003G051300 Gorai.007G113000 Gorai.011G132900 Gorai.001G228500 Gorai.005G197700 Gorai.005G046100 Gorai.013G155700 Gorai.009G369100 Gorai.001G064600 Gorai.001G024100 Gorai.011G181800 Gorai.013G093900 Gorai.009G059100 Gorai.008G028800 Gorai.004G053700 Gorai.004G107500 Gorai.004G238000
Gorai.004G145500 Gorai.006G047000 Gorai.003G150900 Gorai.004G137600 Gorai.013G033600 Gorai.010G062000 Gorai.009G248300 Gorai.007G174500 Gorai.002G266700 Gorai.004G209200 Gorai.001G197100 Gorai.009G093700 Gorai.007G359300 Gorai.007G055300 Gorai.007G128500 Gorai.011G139400 Gorai.010G159400 Gorai.012G009700 Gorai.008G085200 Gorai.010G185900 Gorai.002G099800 Gorai.006G185900 Gorai.013G199800 Gorai.006G159900 Gorai.007G170700
Gorai.006G241800 Gorai.007G175600 Gorai.010G243600 Gorai.008G108900 Gorai.012G086000 Gorai.001G166800 Gorai.008G043500 Gorai.012G003400 Gorai.001G167800 Gorai.007G366300 Gorai.007G150400 Gorai.004G280800 Gorai.013G245900 Gorai.012G003000 Gorai.001G232900 Gorai.002G015100 Gorai.006G040600 Gorai.007G322000 Gorai.001G214300 Gorai.007G106300 Gorai.007G226700 Gorai.004G149000 Gorai.011G237800 Gorai.006G128000 Gorai.009G239200
Gorai.008G160000 Gorai.010G183100 Gorai.008G153400 Gorai.008G282600 Gorai.006G102900 Gorai.013G091400 Gorai.004G178100 Gorai.007G202200 Gorai.009G406400 Gorai.002G006500 Gorai.002G081800 Gorai.002G251500 Gorai.013G118900 Gorai.007G094200 Gorai.004G201300 Gorai.009G369400 Gorai.003G162200 Gorai.009G405700 Gorai.002G159500 Gorai.008G046800 Gorai.008G111100 Gorai.011G259500 Gorai.003G038300 Gorai.012G182000 Gorai.010G005400
Gorai.004G180400 Gorai.009G272500 Gorai.012G171500 Gorai.013G152800 Gorai.007G306900 Gorai.009G279600 Gorai.007G293000 Gorai.002G221000 Gorai.006G185300 Gorai.003G052100 Gorai.006G173600 Gorai.001G073300 Gorai.005G009500 Gorai.002G180500 Gorai.004G199500 Gorai.005G071900 Gorai.013G084500 Gorai.007G079000 Gorai.009G433600 Gorai.013G212900 Gorai.011G247400 Gorai.013G159400 Gorai.006G247800 Gorai.009G016200 Gorai.002G172200
Gorai.003G056600 Gorai.009G161800 Gorai.007G046000 Gorai.013G092300 Gorai.003G003500 Gorai.009G253100 Gorai.002G262600 Gorai.007G103600 Gorai.004G193600 Gorai.013G258300 Gorai.006G054000 Gorai.013G257800 Gorai.008G223200 Gorai.005G048800 Gorai.009G037100 Gorai.008G130300 Gorai.010G045600 Gorai.001G172100 Gorai.002G001500 Gorai.004G253900 Gorai.010G048400 Gorai.011G002000 Gorai.009G216400 Gorai.001G034200 Gorai.002G011800
Gorai.001G170100 Gorai.006G049000 Gorai.013G109600 Gorai.005G192400 Gorai.004G210700 Gorai.008G185200 Gorai.011G125800 Gorai.008G144000 Gorai.002G059900 Gorai.002G215500 Gorai.011G123000 Gorai.008G139200 Gorai.007G189800 Gorai.002G202600 Gorai.011G053300 Gorai.008G048400 Gorai.013G080700 Gorai.012G028500 Gorai.013G213600 Gorai.011G063900 Gorai.009G175900 Gorai.004G035500 Gorai.011G188400 Gorai.010G147300 Gorai.008G285600
Gorai.002G189100 Gorai.008G014100 Gorai.008G202900 Gorai.010G184400 Gorai.011G028200 Gorai.001G261800 Gorai.013G035100 Gorai.008G194700 Gorai.001G142400 Gorai.004G159400 Gorai.004G133000 Gorai.003G115100 Gorai.006G069900 Gorai.010G179600 Gorai.004G151300 Gorai.010G233600 Gorai.005G054000 Gorai.008G050700 Gorai.012G014700 Gorai.011G230200 Gorai.006G191700 Gorai.009G368000 Gorai.007G314300 Gorai.013G148000 Gorai.001G188500

Regulon: Gorai.001G200400 targets
